Photosynthesis > photophosphorylation > photosystem II > LHC-II complex > component LHCb1/2/3
Schrenkiella parvula, MapMan bin assignment (PLAZA 5.0)

Identifier: 1.1.1.1.1
Parent bin: Photosynthesis > photophosphorylation > photosystem II > LHC-II complex

Genes assigned to this bin (5):
- Sp2g16810
- Sp3g23600
- Sp4g16690
- Sp5g34370
- Sp6g16310
